Allantoin degradation

Organism: Digitaria exilis
Source: Plant Reactome R-DEX-1119502; GO: allantoin catabolic process (GO:0000256)

Inferred computationally, by protein orthology, from the curated rice pathway; names of forms and residue numbers follow that pathway's proteins.

Parent pathway: Amine and polyamine biosynthesis

Steps, following the curated links (steps without a link are placed after those that make their inputs):

1. Conversion of allantoin to allantoate
Inputs: H2O + allantoin [endoplasmic reticulum lumen]
Outputs: allantoate [endoplasmic reticulum lumen]
Enzyme or catalyst: Homologues of Allantoinase [endoplasmic reticulum lumen], allantoinase activity (EC 3.5.2.5)
Where:
  allantoate = allantoic acid
  Homologues of Allantoinase = any of Dexi7B01G0023960, Dexi7A01G0023320
Leads to: step 2

2. Conversion of allantoate to ureidoglycine
Inputs: H2O + allantoate [endoplasmic reticulum lumen]
Outputs: S-ureidoglycine [endoplasmic reticulum lumen] + CO2 [endoplasmic reticulum lumen] + NH4+ [endoplasmic reticulum lumen]
Enzyme or catalyst: Dexi4B01G0019550 [endoplasmic reticulum lumen], allantoate deiminase activity (EC 3.5.3.9)
Where:
  S-ureidoglycine = (S)-2-ureidoglycine zwitterion
Leads to: step 3

3. Conversion of ureidoglycine to ureidoglycolate
Inputs: S-ureidoglycine [endoplasmic reticulum lumen] + H2O
Outputs: S-(-)-Ureidoglycolate [endoplasmic reticulum lumen] + NH4+ [endoplasmic reticulum lumen]
Enzyme or catalyst: Dexi2A01G0027430 [endoplasmic reticulum lumen], ureidoglycine aminohydrolase activity (EC 3.5.3.26)
Where:
  S-(-)-Ureidoglycolate = (-)-ureidoglycolic acid
Leads to: step 4

4. Conversion of ureidoglycolate to glyoxylate
Inputs: H2O + S-(-)-Ureidoglycolate [endoplasmic reticulum lumen]
Outputs: glyoxylate [endoplasmic reticulum lumen] + CO2 [endoplasmic reticulum lumen] + NH4+ [endoplasmic reticulum lumen]
Enzyme or catalyst: Dexi3B01G0036040 [endoplasmic reticulum lumen], ureidoglycolate hydrolase activity (EC 3.5.1.116)
Where:
  glyoxylate = glyoxylic acid
Leads to: step 5

5. Conversion of glyoxylate to 2-hydroxy-3-oxopropanoic acid
Inputs: glyoxylate
Outputs: 2-hydroxy-3-oxopropanoic acid + CO2
Compartment: plastid stroma
Enzyme or catalyst: Homologues of tartronate-semialdehyde synthase, tartronate-semialdehyde synthase activity (EC 4.1.1.47)
Where:
  Homologues of tartronate-semialdehyde synthase = any of DexiUA01G0011430, Dexi5B01G0005930

6. Conversion of glycerate to 3-phosphoglycerate
Inputs: D-glycerate + ATP
Outputs: ADP + 3PG
Compartment: plastid stroma
Enzyme or catalyst: Homologues of Glycerate kinase [chloroplast], glycerate kinase activity (EC 2.7.1.31)
Where:
  D-glycerate = D-glyceric acid
  3PG = 3-phosphonato-D-glycerate(3-)
  Homologues of Glycerate kinase = any of Dexi5B01G0023800, Dexi5A01G0023610

Genes (9): Dexi2A01G0027430, Dexi3B01G0036040, Dexi4B01G0019550, Dexi5A01G0023610, Dexi5B01G0005930, Dexi5B01G0023800, Dexi7A01G0023320, Dexi7B01G0023960, DexiUA01G0011430